Pathway: Pyruvate metabolism - Acinetobacter corruptisaponis
KEGG pathway acot00620
Organism: Acinetobacter corruptisaponis (Prokaryotes > Bacteria > other Gammaproteobacteria > Acinetobacter)
Derived from the reference map by orthology, which does not show that the pathway is active here.
Only part of this genome's gene assignments is listed here.
Class: Metabolism > Carbohydrate metabolism

CAM (Crassulacean acid metabolism), dark (module M00168, complete in this genome)
Step 1: Phosphoenolpyruvate + CO2 => Oxaloacetate. Orthophosphate + Oxaloacetate <=> H2O + Phosphoenolpyruvate + CO2 (R00345, EC 4.1.1.31). Catalysed by phosphoenolpyruvate carboxylase: ppc (QLH32_11130).
Step 2: Oxaloacetate <=> (S)-Malate. (S)-Malate + NAD+ <=> Oxaloacetate + NADH + H+ (R00342, EC 1.1.1.37). Catalysed by malate dehydrogenase: QLH32_08280.

Further reactions
* Pyruvate + Thiamin diphosphate => 2-(alpha-Hydroxyethyl)thiamine diphosphate. Pyruvate + Thiamin diphosphate <=> 2-(alpha-Hydroxyethyl)thiamine diphosphate + CO2 (R00014, EC 1.2.4.1). Catalysed by pyruvate dehydrogenase E1 component: aceE (QLH32_11655).
* 2-(alpha-Hydroxyethyl)thiamine diphosphate + Enzyme N6-(lipoyl)lysine <=> [Dihydrolipoyllysine-residue acetyltransferase] S-acetyldihydrolipoyllysine + Thiamin diphosphate (R03270, EC 1.2.4.1). Catalysed by pyruvate dehydrogenase E1 component: aceE.
* Enzyme N6-(dihydrolipoyl)lysine <=> Enzyme N6-(lipoyl)lysine. Enzyme N6-(dihydrolipoyl)lysine + NAD+ <=> Enzyme N6-(lipoyl)lysine + NADH + H+ (R07618, EC 1.8.1.4). Catalysed by dihydrolipoyl dehydrogenase: lpdA (QLH32_06700).
* Acetyl-CoA <=> Acetyl phosphate. Acetyl-CoA + Orthophosphate <=> CoA + Acetyl phosphate (R00230, EC 2.3.1.8). Catalysed by phosphate acetyltransferase: pta (QLH32_13470).
* Acetate <=> Acetyl adenylate. ATP + Acetate <=> Diphosphate + Acetyl adenylate (R00316, EC 6.2.1.1). Catalysed by acetyl-CoA synthetase: acs (QLH32_11745).
* Acetyl adenylate <=> Acetyl-CoA. Acetyl adenylate + CoA <=> AMP + Acetyl-CoA (R00236, EC 6.2.1.1). Catalysed by acetyl-CoA synthetase: acs.
* Acetyl-CoA => Malonyl-CoA. ATP + Acetyl-CoA + HCO3- <=> ADP + Orthophosphate + Malonyl-CoA (R00742, EC 6.4.1.2). Catalysed by acetyl-CoA carboxylase, biotin carboxylase subunit: accC (QLH32_02210); acetyl-CoA carboxylase carboxyl transferase subunit beta: accD (QLH32_07715); acetyl-CoA carboxylase biotin carboxyl carrier protein: accB (QLH32_02205).
* Acetyl-CoA => alpha-Isopropylmalate. alpha-Isopropylmalate + CoA <=> Acetyl-CoA + 3-Methyl-2-oxobutanoic acid + H2O (R01213, EC 2.3.3.13). Catalysed by 2-isopropylmalate synthase: leuA (QLH32_13405).
* (S)-Malate <=> Fumarate. (S)-Malate <=> Fumarate + H2O (R01082, EC 4.2.1.2). Catalysed by fumarate hydratase, class I: QLH32_13455; fumarate hydratase, class II: fumC (QLH32_02070).
* Acetaldehyde <=> Acetate. Acetaldehyde + NAD+ + H2O <=> Acetate + NADH + H+ (R00710, EC 1.2.1.3). Catalysed by aldehyde dehydrogenase (NAD+): QLH32_00365.
* Acetaldehyde <=> Acetate. Acetaldehyde + NADP+ + H2O <=> Acetate + NADPH + H+ (R00711, EC 1.2.1.-). Catalysed by aldehyde dehydrogenase: QLH32_09055.
* Ethanol <=> Acetaldehyde. Ethanol + NAD+ <=> Acetaldehyde + NADH + H+ (R00754, EC 1.1.1.1). Catalysed by alcohol dehydrogenase: QLH32_09045.
* (R)-S-Lactoylglutathione <=> Methylglyoxal. (R)-S-Lactoylglutathione <=> Glutathione + Methylglyoxal (R02530, EC 4.4.1.5). Catalysed by lactoylglutathione lyase: gloA (QLH32_17950).

Other genes on the map
* QLH32_17780: D-glycerate dehydrogenase [K00090; EC 1.1.1.79, 1.1.1.81, 1.1.1.215]

Modules complete in this genome
* Phosphate acetyltransferase-acetate kinase pathway, acetyl-CoA => acetate (M00579)
* CAM (Crassulacean acid metabolism), dark (M00168)
